Sulfur metabolism in Sulfurospirillum barnesii SES 3
Subsystem of EMBL GEMs Sulfurospirillum barnesii SES 3, a genome-scale metabolic model of Sulfurospirillum barnesii SES 3. It holds 4 reactions and 4 genes.
The model file names no subsystems; reactions are grouped by the subsystem or pathway that their identifiers have in BiGG, VMH, KEGG or MetaCyc, so a group may be only a fragment of its pathway.

- Adenosine 5'-phosphosulfate + Reduced thioredoxin => AMP + 2 H+ + Sulfite + Oxidized thioredoxin in the cytosol. Adenosine 5'-phosphosulfate reductase; (EC 1.8.4.10), encoded by WP_014770518.1.
- 5 H+ + 3 NADPH + Sulfite => 3 H2O + Hydrogen sulfide + 3 NADP+ in the cytosol. Sulfite reductase (NADPH2) (EC 1.8.1.2), encoded by WP_014769793.1 and WP_014770524.1.
- Reduced FMN + O2 + Taurine => Aminoacetaldehyde + FMN + H+ + H2O + Sulfite in the cytosol. FMNH2 dependent monooxygenase, no gene assigned.
- Aminoacetaldehyde + H2O + NAD+ => Glycine + 2 H+ + NADH in the cytosol. Aminoacetaldehyde oxidation, encoded by WP_014768537.1.

Genes: WP_014768537.1, WP_014770518.1, WP_014769793.1, WP_014770524.1